Fatty acids biosynthesis in Liberibacter crescens BT-1

Genome GCF_000325745.1 (Alphaproteobacteria); 12 of 15 orthologous groups present.

- AccA, Acetyl-CoA carboxylase alpha subunit (COG0825; EC 6.4.1.2): B488_RS05525 (WP_015273552.1, 317 aa)
- AccB, Biotin carboxyl carrier protein (COG0511): B488_RS04355 (WP_015273327.1, 181 aa)
- AccC, Biotin carboxylase (COG0439; EC 6.3.4.14): B488_RS03180 (WP_015273073.1, 402 aa), B488_RS04360 (WP_015273328.1, 446 aa)
- AccD, Acetyl-CoA carboxylase beta subunit (COG0777; EC 6.4.1.2): B488_RS06690 (WP_015273784.1, 284 aa)
- FabD, Malonyl CoA-acyl carrier protein transacylase (COG0331; EC 2.3.1.39): B488_RS04915 (WP_015273430.1, 315 aa)
- FabH, 3-oxoacyl-[acyl-carrier-protein] synthase III (COG0332; EC 2.3.1.41;EC 2.3.1.180): B488_RS01805 (WP_015272784.1, 323 aa), B488_RS06465 (WP_015273745.1, 329 aa)
- FabG, 3-oxoacyl-[acyl-carrier-protein] reductase (COG1028; EC 1.1.1.100): B488_RS04910 (WP_015273429.1, 245 aa)
- FabA, 3-hydroxymyristoyl/3-hydroxydecanoyl-[acyl carrier protein] dehydratase (COG0764; EC 4.2.1.59): B488_RS00245 (WP_015272469.1, 159 aa), B488_RS00530 (WP_015272528.1, 170 aa), B488_RS04695 (WP_041770746.1, 163 aa)
- FabI, Enoyl-[acyl-carrier-protein] reductase (COG0623; EC 1.3.1.9): B488_RS00520 (WP_041770877.1, 269 aa), B488_RS01490 (WP_015272715.1, 279 aa)
- FabB, 3-oxoacyl-[acyl-carrier-protein] synthase (COG0304; EC 2.3.1.41): B488_RS00525 (WP_041770507.1, 406 aa), B488_RS04685 (WP_015273390.1, 429 aa), B488_RS04690 (WP_015273391.1, 400 aa), B488_RS04900 (WP_015273427.1, 421 aa)
- CaiA, Acyl-CoA dehydrogenase (COG1960; EC 1.3.99.-): B488_RS04575 (WP_015273371.1, 551 aa)
- AcpP, Acyl carrier protein (COG0236): B488_RS04700 (WP_172792756.1, 98 aa), B488_RS04905 (WP_015273428.1, 78 aa)
Not found in this genome: PaaJ (COG0183), FadB (COG1250), CaiD (COG1024)
